MapMan bin: Secondary metabolism > phenolics > flavonoid biosynthesis > flavonol glycosides > flavonol-3-O-rhamnosyltransferase
Species: Cucumis sativus
Database: MapMan bin assignment (MapMan store resource 536)
Identifier: 9.2.2.7.2
Parent bin: Secondary metabolism > phenolics > flavonoid biosynthesis > flavonol glycosides

Genes assigned to this bin (2):
- csav3_1g031290
- csav3_2g008070
